# Lus10033218.g targets (part 2 of 2)

Organism: Linum usitatissimum
Source: PlantRegMap
Method: promoter scan with the factor's binding motif, no further support

Genes with the motif in their promoter, continued:
Lus10038560.g, Lus10041813.g, Lus10005603.g, Lus10011092.g, Lus10041914.g, Lus10029133.g, Lus10034424.g, Lus10040522.g, Lus10026241.g, Lus10020517.g, Lus10026978.g, Lus10027424.g, Lus10028222.g, Lus10016577.g, Lus10000416.g, Lus10003180.g, Lus10026280.g, Lus10010646.g, Lus10025319.g, Lus10039245.g, Lus10028716.g, Lus10035449.g, Lus10014910.g, Lus10015019.g, Lus10021631.g,
Lus10033899.g, Lus10022343.g, Lus10025204.g, Lus10029152.g, Lus10038239.g, Lus10011957.g, Lus10027951.g, Lus10018388.g, Lus10017283.g, Lus10010110.g, Lus10034638.g, Lus10019663.g, Lus10036133.g, Lus10015942.g, Lus10037231.g, Lus10024669.g, Lus10013629.g, Lus10027109.g, Lus10006449.g, Lus10039070.g, Lus10026643.g, Lus10038713.g, Lus10035860.g, Lus10025291.g, Lus10028634.g,
Lus10024498.g, Lus10033566.g, Lus10012040.g, Lus10008842.g, Lus10023158.g, Lus10009779.g, Lus10035150.g, Lus10000378.g, Lus10012421.g, Lus10033312.g, Lus10018006.g, Lus10024145.g, Lus10003451.g, Lus10031515.g, Lus10027579.g, Lus10025654.g, Lus10041427.g, Lus10009621.g, Lus10027891.g, Lus10026353.g, Lus10009450.g, Lus10022620.g, Lus10019853.g, Lus10011942.g, Lus10021915.g,
Lus10004554.g, Lus10015567.g, Lus10028586.g, Lus10037842.g, Lus10021867.g, Lus10021246.g, Lus10033958.g, Lus10016153.g, Lus10004309.g, Lus10020340.g, Lus10020713.g, Lus10023415.g, Lus10016579.g, Lus10027146.g, Lus10016932.g, Lus10010220.g, Lus10003190.g, Lus10033106.g, Lus10025570.g, Lus10012151.g, Lus10004025.g, Lus10040121.g, Lus10033976.g, Lus10004791.g, Lus10020964.g,
Lus10037769.g, Lus10009363.g, Lus10018698.g, Lus10040213.g, Lus10012252.g, Lus10005246.g, Lus10031693.g, Lus10034075.g, Lus10003258.g, Lus10015015.g, Lus10006484.g, Lus10004563.g, Lus10041420.g, Lus10042645.g, Lus10021520.g, Lus10020145.g, Lus10004585.g, Lus10011185.g, Lus10033964.g, Lus10006374.g, Lus10012594.g, Lus10033853.g, Lus10013441.g, Lus10041991.g, Lus10023413.g,
Lus10036315.g, Lus10030667.g, Lus10016447.g, Lus10024880.g, Lus10007613.g, Lus10022989.g, Lus10003699.g, Lus10027406.g, Lus10033060.g, Lus10020090.g, Lus10002153.g, Lus10005055.g, Lus10000582.g, Lus10020765.g, Lus10023312.g, Lus10041671.g, Lus10011643.g, Lus10032009.g, Lus10040203.g, Lus10013866.g, Lus10023574.g, Lus10035133.g, Lus10030666.g, Lus10009770.g, Lus10021448.g,
Lus10035984.g, Lus10014836.g, Lus10013287.g, Lus10016025.g, Lus10013987.g, Lus10010530.g, Lus10001080.g, Lus10004453.g, Lus10034531.g, Lus10035068.g, Lus10010781.g, Lus10020766.g, Lus10018458.g, Lus10031621.g, Lus10032094.g, Lus10020857.g, Lus10011616.g, Lus10040409.g, Lus10020151.g, Lus10010721.g, Lus10040851.g, Lus10023297.g, Lus10019072.g, Lus10023191.g, Lus10040543.g,
Lus10020645.g, Lus10010658.g, Lus10027441.g, Lus10018344.g, Lus10038531.g, Lus10015744.g, Lus10010295.g, Lus10021322.g, Lus10027101.g, Lus10001279.g, Lus10029090.g, Lus10009447.g, Lus10017555.g, Lus10006110.g, Lus10043449.g, Lus10040109.g, Lus10033919.g, Lus10021603.g, Lus10032276.g, Lus10008651.g, Lus10021817.g, Lus10030235.g, Lus10014095.g, Lus10035049.g, Lus10022206.g,
Lus10015743.g, Lus10007602.g, Lus10001275.g, Lus10003066.g, Lus10032444.g, Lus10023797.g, Lus10031697.g, Lus10002420.g, Lus10018422.g, Lus10020015.g, Lus10025516.g, Lus10037444.g, Lus10008992.g, Lus10019487.g, Lus10014237.g, Lus10013755.g, Lus10025718.g, Lus10019480.g, Lus10025234.g, Lus10020591.g, Lus10029783.g, Lus10040727.g, Lus10014460.g, Lus10015110.g, Lus10036663.g,
Lus10022370.g, Lus10001434.g, Lus10001961.g, Lus10005655.g, Lus10040788.g, Lus10006935.g, Lus10008046.g, Lus10033538.g, Lus10018003.g, Lus10005381.g, Lus10001695.g, Lus10041256.g, Lus10008970.g, Lus10037643.g, Lus10025038.g, Lus10041156.g, Lus10007525.g, Lus10009069.g, Lus10014360.g, Lus10022220.g, Lus10019978.g, Lus10001992.g, Lus10020313.g, Lus10023432.g, Lus10015893.g,
Lus10017483.g, Lus10040883.g, Lus10024383.g, Lus10016176.g, Lus10022431.g, Lus10024108.g, Lus10004766.g, Lus10040828.g, Lus10018524.g, Lus10008303.g, Lus10001877.g, Lus10030102.g, Lus10026430.g, Lus10016859.g, Lus10004469.g, Lus10019761.g, Lus10026117.g, Lus10011138.g, Lus10022948.g, Lus10013741.g, Lus10013821.g, Lus10014544.g, Lus10000513.g, Lus10023785.g, Lus10033220.g,
Lus10024067.g, Lus10034493.g, Lus10040618.g, Lus10022710.g, Lus10033396.g, Lus10009931.g, Lus10029635.g, Lus10005041.g, Lus10029215.g, Lus10018973.g, Lus10000768.g, Lus10016892.g, Lus10019249.g, Lus10016720.g, Lus10016788.g, Lus10002740.g, Lus10039185.g, Lus10009795.g, Lus10035366.g, Lus10032115.g, Lus10013604.g, Lus10002261.g, Lus10004429.g, Lus10035949.g, Lus10042017.g,
Lus10017927.g, Lus10017366.g, Lus10028677.g, Lus10008748.g, Lus10039768.g, Lus10027112.g, Lus10033740.g, Lus10033940.g, Lus10018022.g, Lus10034247.g, Lus10042953.g, Lus10032766.g, Lus10041908.g, Lus10027412.g, Lus10021885.g, Lus10035680.g, Lus10031526.g, Lus10026482.g, Lus10026176.g, Lus10021880.g, Lus10012280.g, Lus10026019.g, Lus10021152.g, Lus10017178.g, Lus10042415.g,
Lus10025745.g, Lus10023085.g, Lus10005009.g, Lus10006810.g, Lus10029162.g, Lus10016633.g, Lus10030296.g, Lus10029522.g, Lus10037730.g, Lus10021247.g, Lus10006726.g, Lus10001791.g, Lus10041400.g, Lus10035339.g, Lus10004081.g, Lus10020288.g, Lus10027667.g, Lus10041430.g, Lus10007650.g, Lus10033482.g, Lus10009404.g, Lus10037637.g, Lus10010780.g, Lus10032892.g, Lus10035403.g,
Lus10021552.g, Lus10009169.g, Lus10031716.g, Lus10001363.g, Lus10019782.g, Lus10027569.g, Lus10003335.g, Lus10014890.g, Lus10020618.g, Lus10037784.g, Lus10032533.g, Lus10014582.g, Lus10019333.g, Lus10000833.g, Lus10031859.g, Lus10012756.g, Lus10007969.g, Lus10025951.g, Lus10027763.g, Lus10006754.g, Lus10023342.g, Lus10041459.g, Lus10005790.g, Lus10020930.g, Lus10029959.g,
Lus10024075.g, Lus10022320.g, Lus10011648.g, Lus10013137.g, Lus10001916.g, Lus10011680.g, Lus10022550.g, Lus10002543.g, Lus10011910.g, Lus10040557.g, Lus10015840.g, Lus10014239.g, Lus10033252.g, Lus10006208.g, Lus10018895.g, Lus10002133.g, Lus10025484.g, Lus10043448.g, Lus10013608.g, Lus10030289.g, Lus10009851.g, Lus10012676.g, Lus10040107.g, Lus10033454.g, Lus10003037.g,
Lus10022671.g, Lus10012227.g, Lus10012375.g, Lus10034537.g, Lus10039338.g, Lus10031517.g, Lus10014116.g, Lus10039399.g, Lus10003148.g, Lus10026584.g, Lus10031299.g, Lus10033644.g, Lus10013099.g, Lus10039129.g, Lus10004234.g, Lus10042949.g, Lus10004145.g, Lus10012298.g, Lus10041635.g, Lus10006454.g, Lus10003025.g, Lus10030115.g, Lus10036298.g, Lus10027930.g, Lus10000114.g,
Lus10018338.g, Lus10040871.g, Lus10039072.g, Lus10024235.g, Lus10027702.g, Lus10031469.g, Lus10016050.g, Lus10037588.g, Lus10000628.g, Lus10005078.g, Lus10013820.g, Lus10029644.g, Lus10007112.g, Lus10005425.g, Lus10005710.g, Lus10018809.g, Lus10004350.g, Lus10034108.g, Lus10010513.g, Lus10002014.g, Lus10029304.g, Lus10024332.g, Lus10011315.g, Lus10016764.g, Lus10024675.g,
Lus10005490.g, Lus10016450.g, Lus10040501.g, Lus10026266.g, Lus10003900.g, Lus10037152.g, Lus10041114.g, Lus10028138.g, Lus10016566.g, Lus10011248.g, Lus10038996.g, Lus10024097.g, Lus10006398.g, Lus10016212.g, Lus10018475.g, Lus10028155.g, Lus10007397.g, Lus10036211.g, Lus10022382.g, Lus10008252.g, Lus10024320.g, Lus10014076.g, Lus10019491.g, Lus10012719.g, Lus10011457.g,
Lus10025791.g, Lus10019183.g, Lus10038177.g, Lus10011601.g, Lus10022849.g, Lus10039822.g, Lus10029104.g, Lus10018473.g, Lus10000563.g, Lus10032736.g, Lus10005374.g, Lus10040817.g, Lus10016554.g, Lus10016618.g, Lus10033209.g, Lus10002305.g, Lus10043304.g, Lus10024967.g, Lus10035448.g, Lus10024989.g, Lus10005550.g, Lus10006436.g, Lus10020378.g, Lus10033515.g, Lus10027637.g,
Lus10040584.g, Lus10007377.g, Lus10030670.g, Lus10015606.g, Lus10011560.g, Lus10011388.g, Lus10013337.g, Lus10001591.g, Lus10032339.g, Lus10013939.g, Lus10003197.g, Lus10000027.g, Lus10037808.g, Lus10035943.g, Lus10008238.g, Lus10017928.g, Lus10017888.g, Lus10027622.g, Lus10002347.g, Lus10026736.g, Lus10031505.g, Lus10014082.g, Lus10038261.g, Lus10024168.g, Lus10006029.g,
Lus10023580.g, Lus10037493.g, Lus10007329.g, Lus10009834.g, Lus10037339.g, Lus10021875.g, Lus10013043.g, Lus10026827.g, Lus10008803.g, Lus10040516.g, Lus10026097.g, Lus10000402.g, Lus10006715.g, Lus10000134.g, Lus10001817.g, Lus10041810.g, Lus10023288.g, Lus10040709.g, Lus10030259.g, Lus10013355.g, Lus10020232.g, Lus10026490.g, Lus10009719.g, Lus10025871.g, Lus10029714.g,
Lus10022810.g, Lus10012972.g, Lus10016453.g, Lus10005112.g, Lus10014601.g, Lus10011373.g, Lus10029656.g, Lus10012563.g, Lus10010070.g, Lus10025018.g, Lus10020236.g, Lus10025761.g, Lus10036534.g, Lus10039900.g, Lus10015992.g, Lus10006882.g, Lus10012114.g, Lus10031006.g, Lus10040945.g, Lus10017094.g, Lus10026441.g, Lus10042029.g, Lus10028585.g, Lus10004026.g, Lus10024343.g,
Lus10024542.g, Lus10021317.g, Lus10043118.g, Lus10034625.g, Lus10040087.g, Lus10032254.g, Lus10042879.g, Lus10029831.g, Lus10036755.g, Lus10042749.g, Lus10026080.g, Lus10039641.g, Lus10003239.g, Lus10033436.g, Lus10014732.g, Lus10007459.g, Lus10029512.g, Lus10008104.g, Lus10038441.g, Lus10019259.g, Lus10038965.g, Lus10010131.g, Lus10030211.g, Lus10017776.g, Lus10007967.g,
Lus10010182.g, Lus10012989.g, Lus10014631.g, Lus10019920.g, Lus10030939.g, Lus10028533.g, Lus10011249.g, Lus10015540.g, Lus10024835.g, Lus10007512.g, Lus10022430.g, Lus10030490.g, Lus10003284.g, Lus10041719.g, Lus10033186.g, Lus10003075.g, Lus10032453.g, Lus10043152.g, Lus10037893.g, Lus10020979.g, Lus10004410.g, Lus10025927.g, Lus10035829.g, Lus10033345.g, Lus10027729.g,
Lus10014781.g, Lus10037432.g, Lus10039065.g, Lus10019273.g, Lus10014055.g, Lus10041928.g, Lus10009376.g, Lus10016154.g, Lus10004442.g, Lus10025781.g, Lus10035568.g, Lus10036597.g, Lus10001232.g, Lus10032149.g, Lus10019458.g, Lus10016663.g, Lus10013412.g, Lus10028178.g, Lus10040082.g, Lus10032365.g, Lus10003742.g, Lus10007844.g, Lus10017736.g, Lus10003819.g, Lus10000473.g,
Lus10018609.g, Lus10038641.g, Lus10013316.g, Lus10025952.g, Lus10032611.g, Lus10014032.g, Lus10008596.g, Lus10004885.g, Lus10024217.g, Lus10006898.g, Lus10025671.g, Lus10038783.g, Lus10038576.g, Lus10034820.g, Lus10004539.g, Lus10022299.g, Lus10018904.g, Lus10027727.g, Lus10016680.g, Lus10040373.g, Lus10021202.g, Lus10014839.g, Lus10022400.g, Lus10026533.g, Lus10006340.g,
Lus10005286.g, Lus10026135.g, Lus10011858.g, Lus10038798.g, Lus10001098.g, Lus10033533.g, Lus10032154.g, Lus10019567.g, Lus10016994.g, Lus10015474.g, Lus10009353.g, Lus10013384.g, Lus10015458.g, Lus10038905.g, Lus10014125.g, Lus10041999.g, Lus10017796.g, Lus10025002.g, Lus10027760.g, Lus10019990.g, Lus10040282.g, Lus10028541.g, Lus10018086.g, Lus10038610.g, Lus10030202.g,
Lus10023354.g, Lus10039139.g, Lus10023485.g, Lus10019932.g, Lus10005407.g, Lus10006061.g, Lus10028685.g, Lus10041938.g, Lus10017977.g, Lus10017004.g, Lus10025264.g, Lus10041116.g, Lus10040742.g, Lus10032906.g, Lus10034596.g, Lus10021884.g, Lus10040717.g, Lus10007130.g, Lus10002845.g, Lus10035756.g, Lus10004988.g, Lus10025301.g, Lus10014711.g, Lus10004670.g, Lus10037540.g,
Lus10043426.g, Lus10015799.g, Lus10009644.g, Lus10012478.g, Lus10029664.g, Lus10040133.g, Lus10011379.g, Lus10033577.g, Lus10018662.g, Lus10043003.g, Lus10035868.g, Lus10007493.g, Lus10024086.g, Lus10042338.g, Lus10017788.g, Lus10008064.g, Lus10027549.g, Lus10006133.g, Lus10035177.g, Lus10000146.g, Lus10022599.g, Lus10004806.g, Lus10033611.g, Lus10040534.g, Lus10005319.g,
Lus10033247.g, Lus10028751.g, Lus10040818.g, Lus10023852.g, Lus10026946.g, Lus10010102.g, Lus10001838.g, Lus10033763.g, Lus10024642.g, Lus10002074.g, Lus10009238.g, Lus10006043.g, Lus10042840.g, Lus10007461.g, Lus10005071.g, Lus10028149.g, Lus10033230.g, Lus10008082.g, Lus10015462.g, Lus10008283.g, Lus10006740.g, Lus10002663.g, Lus10022035.g, Lus10021724.g, Lus10004582.g,
Lus10000319.g, Lus10012373.g, Lus10029382.g, Lus10004835.g, Lus10017619.g, Lus10012951.g, Lus10028925.g, Lus10031946.g, Lus10036167.g, Lus10022578.g, Lus10040688.g, Lus10005292.g, Lus10009458.g, Lus10009095.g, Lus10037653.g, Lus10027162.g, Lus10043060.g, Lus10000391.g, Lus10008870.g, Lus10038521.g, Lus10035175.g, Lus10029666.g, Lus10034157.g, Lus10003836.g, Lus10021558.g,
Lus10043128.g, Lus10020762.g, Lus10006582.g, Lus10011362.g, Lus10005442.g, Lus10001635.g, Lus10037861.g, Lus10001252.g, Lus10023504.g, Lus10036410.g, Lus10043002.g, Lus10013229.g, Lus10018708.g, Lus10009723.g, Lus10002535.g, Lus10042810.g, Lus10012709.g, Lus10002585.g, Lus10006587.g, Lus10004248.g, Lus10003650.g, Lus10013808.g, Lus10004119.g, Lus10027717.g, Lus10021465.g,
Lus10024423.g, Lus10042212.g, Lus10029115.g, Lus10030208.g, Lus10038990.g, Lus10025458.g, Lus10023289.g, Lus10003938.g, Lus10024820.g, Lus10005581.g, Lus10015502.g, Lus10038006.g, Lus10018429.g, Lus10020668.g, Lus10022171.g, Lus10007062.g, Lus10023089.g, Lus10033339.g, Lus10027566.g, Lus10021294.g, Lus10035915.g, Lus10007390.g, Lus10020156.g, Lus10031893.g, Lus10033085.g,
Lus10021823.g, Lus10009570.g, Lus10021340.g, Lus10015270.g, Lus10035391.g, Lus10034317.g, Lus10007108.g, Lus10040370.g, Lus10037477.g, Lus10029590.g, Lus10002022.g, Lus10002916.g, Lus10042653.g, Lus10001549.g, Lus10030968.g, Lus10004170.g, Lus10017300.g, Lus10023824.g, Lus10031593.g, Lus10040824.g, Lus10030029.g, Lus10024468.g, Lus10011316.g, Lus10009184.g, Lus10021324.g,
Lus10011320.g, Lus10023718.g, Lus10032450.g, Lus10024091.g, Lus10029202.g, Lus10030261.g, Lus10008447.g, Lus10002745.g, Lus10037863.g, Lus10001386.g, Lus10028557.g, Lus10033705.g, Lus10033197.g, Lus10000270.g, Lus10010645.g, Lus10028735.g, Lus10000834.g, Lus10027274.g, Lus10014914.g, Lus10011419.g, Lus10019584.g, Lus10020646.g, Lus10007056.g, Lus10036255.g, Lus10020223.g,
Lus10034082.g, Lus10011899.g, Lus10026267.g, Lus10035661.g, Lus10017725.g, Lus10013499.g, Lus10023605.g, Lus10039619.g, Lus10016690.g, Lus10039947.g, Lus10018999.g, Lus10028713.g, Lus10003668.g, Lus10037040.g, Lus10013049.g, Lus10041571.g, Lus10023399.g, Lus10025793.g, Lus10029046.g, Lus10002399.g, Lus10038302.g, Lus10027171.g, Lus10018091.g, Lus10036242.g, Lus10000854.g,
Lus10037273.g, Lus10008129.g, Lus10014429.g, Lus10017409.g, Lus10002020.g, Lus10043352.g, Lus10015762.g, Lus10021410.g, Lus10013210.g, Lus10026542.g, Lus10008967.g, Lus10016676.g, Lus10017881.g, Lus10008595.g, Lus10038171.g, Lus10016675.g, Lus10009387.g, Lus10007601.g, Lus10042166.g, Lus10004551.g, Lus10011919.g, Lus10032942.g, Lus10030622.g, Lus10027125.g, Lus10025323.g,
Lus10005536.g, Lus10032528.g, Lus10010455.g, Lus10034295.g, Lus10009537.g, Lus10035093.g, Lus10014849.g, Lus10015581.g, Lus10040000.g, Lus10029636.g, Lus10005062.g, Lus10039602.g, Lus10041702.g, Lus10039740.g, Lus10022581.g, Lus10019096.g, Lus10039927.g, Lus10035685.g, Lus10035641.g, Lus10041230.g, Lus10034303.g, Lus10011375.g, Lus10041343.g, Lus10005373.g, Lus10040498.g,
Lus10028181.g, Lus10013967.g, Lus10025698.g, Lus10035594.g, Lus10021837.g, Lus10015678.g, Lus10034606.g, Lus10038998.g, Lus10009812.g, Lus10006629.g, Lus10024561.g, Lus10015859.g, Lus10004259.g, Lus10013896.g, Lus10009710.g, Lus10027832.g, Lus10042561.g, Lus10005956.g, Lus10015528.g, Lus10020323.g, Lus10031450.g, Lus10010930.g, Lus10024840.g, Lus10029353.g, Lus10038045.g,
Lus10024560.g, Lus10009839.g, Lus10043188.g, Lus10031916.g, Lus10017545.g, Lus10023654.g, Lus10027347.g, Lus10017480.g, Lus10029708.g, Lus10032634.g, Lus10010012.g, Lus10039563.g, Lus10041431.g, Lus10036580.g, Lus10026914.g, Lus10024526.g, Lus10031823.g, Lus10006836.g, Lus10008823.g, Lus10035104.g, Lus10013176.g, Lus10006459.g, Lus10031709.g, Lus10011466.g, Lus10014498.g,
Lus10038656.g, Lus10031826.g, Lus10031496.g, Lus10017975.g, Lus10005924.g, Lus10011750.g, Lus10020985.g, Lus10019549.g, Lus10001913.g, Lus10030152.g, Lus10019003.g, Lus10011690.g, Lus10032010.g, Lus10038375.g, Lus10039878.g, Lus10042962.g, Lus10041452.g, Lus10029173.g, Lus10000196.g, Lus10039197.g, Lus10028421.g, Lus10042852.g, Lus10007419.g, Lus10016786.g, Lus10038236.g,
Lus10039511.g, Lus10019039.g, Lus10020932.g, Lus10017133.g, Lus10011718.g, Lus10025825.g, Lus10035865.g, Lus10031288.g, Lus10033680.g, Lus10013883.g, Lus10018542.g, Lus10036763.g, Lus10042399.g, Lus10007592.g, Lus10040465.g, Lus10021714.g, Lus10020017.g, Lus10010927.g, Lus10012935.g, Lus10031842.g, Lus10037742.g, Lus10039376.g, Lus10012993.g, Lus10032980.g, Lus10034547.g,
Lus10026078.g, Lus10036528.g, Lus10034433.g, Lus10002145.g, Lus10018661.g, Lus10021723.g, Lus10018238.g, Lus10029367.g, Lus10029993.g, Lus10015601.g, Lus10032218.g, Lus10009786.g, Lus10029306.g, Lus10024988.g, Lus10017923.g, Lus10035880.g, Lus10032531.g, Lus10035672.g, Lus10022405.g, Lus10027331.g, Lus10027537.g, Lus10027019.g, Lus10015468.g, Lus10021568.g, Lus10002538.g,
Lus10035626.g, Lus10006504.g, Lus10030246.g, Lus10008524.g, Lus10033721.g, Lus10001656.g, Lus10020262.g, Lus10039575.g, Lus10028734.g, Lus10001901.g, Lus10032954.g, Lus10018067.g, Lus10022580.g, Lus10022757.g, Lus10020026.g, Lus10021458.g, Lus10033411.g, Lus10003181.g, Lus10037606.g, Lus10029258.g, Lus10007121.g, Lus10032515.g, Lus10031475.g, Lus10035487.g, Lus10034658.g,
Lus10031919.g, Lus10009427.g, Lus10019257.g, Lus10004584.g, Lus10037899.g, Lus10001857.g, Lus10040265.g, Lus10028834.g, Lus10003378.g, Lus10042639.g, Lus10040013.g, Lus10020200.g, Lus10040882.g, Lus10027504.g, Lus10042944.g, Lus10042524.g, Lus10035613.g, Lus10035917.g, Lus10015459.g, Lus10029521.g, Lus10031913.g, Lus10011809.g, Lus10034379.g, Lus10002827.g, Lus10005559.g,
Lus10042096.g, Lus10022935.g, Lus10034508.g, Lus10023152.g, Lus10014322.g, Lus10043372.g, Lus10013792.g, Lus10005217.g, Lus10029017.g, Lus10042400.g, Lus10001061.g, Lus10006517.g, Lus10001740.g, Lus10043471.g, Lus10029293.g, Lus10003081.g, Lus10038048.g, Lus10034840.g, Lus10037607.g, Lus10036720.g, Lus10030380.g, Lus10035799.g, Lus10039675.g, Lus10019434.g, Lus10034659.g,
Lus10041149.g, Lus10006944.g, Lus10016476.g, Lus10035271.g, Lus10043037.g, Lus10005441.g, Lus10031164.g, Lus10000700.g, Lus10010141.g, Lus10031738.g, Lus10036584.g, Lus10007370.g, Lus10041475.g, Lus10023368.g, Lus10004916.g, Lus10028933.g, Lus10012317.g, Lus10034736.g, Lus10005967.g, Lus10040898.g, Lus10040638.g, Lus10028522.g, Lus10004335.g, Lus10010140.g, Lus10018167.g,
Lus10039613.g, Lus10019283.g, Lus10041194.g, Lus10005337.g, Lus10007388.g, Lus10013375.g, Lus10011512.g, Lus10025675.g, Lus10027592.g, Lus10001678.g, Lus10015888.g, Lus10034518.g, Lus10023551.g, Lus10002113.g, Lus10024870.g, Lus10011134.g, Lus10023717.g, Lus10029416.g, Lus10011590.g, Lus10038425.g, Lus10023670.g, Lus10025257.g, Lus10035847.g, Lus10033000.g, Lus10040674.g,
Lus10022638.g, Lus10000975.g, Lus10037164.g, Lus10042351.g, Lus10022201.g, Lus10029387.g, Lus10009053.g, Lus10010526.g, Lus10032270.g, Lus10013826.g, Lus10003529.g, Lus10040799.g, Lus10016682.g, Lus10028127.g, Lus10024808.g, Lus10006566.g, Lus10034073.g, Lus10031036.g, Lus10019490.g, Lus10001973.g, Lus10035557.g, Lus10020469.g, Lus10015455.g, Lus10017886.g, Lus10035168.g,
Lus10002036.g, Lus10019092.g, Lus10032116.g, Lus10026288.g, Lus10029309.g, Lus10037547.g, Lus10019071.g, Lus10041237.g, Lus10012122.g, Lus10031633.g, Lus10025100.g, Lus10039521.g, Lus10023751.g, Lus10036487.g, Lus10018960.g, Lus10005623.g, Lus10039554.g, Lus10037904.g, Lus10025282.g, Lus10024052.g, Lus10020530.g, Lus10020167.g, Lus10030418.g, Lus10008024.g, Lus10038645.g,
Lus10032732.g, Lus10013011.g, Lus10001631.g, Lus10017549.g, Lus10012782.g, Lus10036294.g, Lus10025668.g, Lus10021813.g, Lus10001126.g, Lus10040947.g, Lus10012181.g, Lus10002134.g, Lus10020509.g, Lus10001584.g, Lus10019205.g, Lus10038083.g, Lus10013037.g, Lus10002260.g, Lus10029143.g, Lus10026597.g, Lus10029188.g, Lus10028242.g, Lus10013200.g, Lus10020269.g, Lus10015621.g,
Lus10011549.g, Lus10001868.g, Lus10004891.g, Lus10016254.g, Lus10020186.g, Lus10004361.g, Lus10009288.g, Lus10020876.g, Lus10013917.g, Lus10022305.g, Lus10022170.g, Lus10022360.g, Lus10016657.g, Lus10041063.g, Lus10017996.g, Lus10007312.g, Lus10006773.g, Lus10039035.g, Lus10005387.g, Lus10028803.g, Lus10008466.g, Lus10008063.g, Lus10020675.g, Lus10042048.g, Lus10033912.g,
Lus10027805.g, Lus10032460.g, Lus10016770.g, Lus10037350.g, Lus10024821.g, Lus10040539.g, Lus10009101.g, Lus10028267.g, Lus10014870.g, Lus10002394.g, Lus10010346.g, Lus10016603.g, Lus10018194.g, Lus10025251.g, Lus10002067.g, Lus10032510.g, Lus10007364.g, Lus10015329.g, Lus10014985.g, Lus10034579.g, Lus10012889.g, Lus10031947.g, Lus10043083.g, Lus10003130.g, Lus10022060.g,
Lus10035110.g, Lus10007292.g, Lus10030517.g, Lus10008130.g, Lus10041291.g, Lus10015233.g, Lus10031944.g, Lus10034964.g, Lus10015107.g, Lus10005447.g, Lus10012754.g, Lus10035709.g, Lus10003553.g, Lus10010292.g, Lus10022444.g, Lus10034677.g, Lus10027348.g, Lus10017424.g, Lus10007663.g, Lus10037876.g, Lus10039133.g, Lus10007489.g, Lus10038355.g, Lus10013526.g, Lus10009979.g,
Lus10012278.g, Lus10041628.g, Lus10009996.g, Lus10029295.g, Lus10016063.g, Lus10016283.g, Lus10013365.g, Lus10008007.g, Lus10023838.g, Lus10008201.g, Lus10038091.g, Lus10036657.g, Lus10025839.g, Lus10031550.g, Lus10004485.g, Lus10004611.g, Lus10032145.g, Lus10036411.g, Lus10003773.g, Lus10022626.g, Lus10001322.g, Lus10026196.g, Lus10018948.g, Lus10028669.g, Lus10025089.g,
Lus10002199.g, Lus10032542.g, Lus10013048.g, Lus10001983.g, Lus10027215.g, Lus10026958.g, Lus10031805.g, Lus10021801.g, Lus10017452.g, Lus10030790.g, Lus10029591.g, Lus10039008.g, Lus10043055.g, Lus10026821.g, Lus10021974.g, Lus10008008.g, Lus10038024.g, Lus10007132.g, Lus10022288.g, Lus10036226.g, Lus10000953.g, Lus10021498.g, Lus10017679.g, Lus10042897.g, Lus10033225.g,
Lus10006993.g, Lus10016541.g, Lus10031780.g, Lus10024511.g, Lus10034509.g, Lus10023885.g, Lus10029187.g, Lus10008199.g, Lus10000317.g, Lus10036470.g, Lus10042365.g, Lus10021358.g, Lus10000787.g, Lus10036960.g, Lus10002892.g, Lus10014782.g, Lus10002188.g, Lus10030538.g, Lus10018641.g, Lus10013665.g, Lus10038435.g, Lus10029279.g, Lus10030810.g, Lus10007009.g, Lus10012610.g,
Lus10010988.g, Lus10030131.g, Lus10025284.g, Lus10035969.g, Lus10000163.g, Lus10014129.g, Lus10012652.g, Lus10005698.g, Lus10014040.g, Lus10042318.g, Lus10032005.g, Lus10007579.g, Lus10015092.g, Lus10040586.g, Lus10030629.g, Lus10033484.g, Lus10034360.g, Lus10013783.g, Lus10027534.g, Lus10033216.g, Lus10015905.g, Lus10034809.g, Lus10003763.g, Lus10010443.g, Lus10032784.g,
Lus10041169.g, Lus10007965.g, Lus10017509.g, Lus10018821.g, Lus10010750.g, Lus10021243.g, Lus10018815.g, Lus10037912.g, Lus10023372.g, Lus10036567.g, Lus10030175.g, Lus10037572.g, Lus10004444.g, Lus10024794.g, Lus10002669.g, Lus10005582.g, Lus10001244.g, Lus10025128.g, Lus10015756.g, Lus10036265.g, Lus10018727.g, Lus10023523.g, Lus10023488.g, Lus10027626.g, Lus10041089.g,
Lus10002599.g, Lus10032143.g, Lus10012769.g, Lus10025141.g, Lus10033446.g, Lus10030117.g, Lus10000619.g, Lus10039535.g, Lus10000293.g, Lus10009474.g, Lus10042766.g, Lus10022397.g, Lus10005916.g, Lus10002368.g, Lus10018259.g, Lus10007303.g, Lus10001731.g, Lus10003769.g, Lus10037694.g, Lus10035580.g, Lus10022964.g, Lus10026200.g, Lus10018887.g, Lus10029892.g, Lus10016002.g,
Lus10009464.g, Lus10021341.g, Lus10023511.g, Lus10041723.g, Lus10011112.g, Lus10016614.g, Lus10027423.g, Lus10005912.g, Lus10017362.g, Lus10013733.g, Lus10014334.g, Lus10023546.g, Lus10011891.g, Lus10013318.g, Lus10041383.g, Lus10003083.g, Lus10023613.g, Lus10006078.g, Lus10003966.g, Lus10039037.g, Lus10028543.g, Lus10019059.g, Lus10030111.g, Lus10039846.g, Lus10019987.g,
Lus10018645.g, Lus10032137.g, Lus10024927.g, Lus10001396.g, Lus10038444.g, Lus10005274.g, Lus10036479.g, Lus10028438.g, Lus10016664.g, Lus10029895.g, Lus10025656.g, Lus10007410.g, Lus10031571.g, Lus10033488.g, Lus10006646.g, Lus10027956.g, Lus10001813.g, Lus10007217.g, Lus10024872.g, Lus10029371.g, Lus10027418.g, Lus10025811.g, Lus10033344.g, Lus10002895.g, Lus10014753.g,
Lus10013483.g, Lus10040050.g, Lus10011106.g, Lus10011104.g, Lus10025953.g, Lus10037378.g, Lus10017520.g, Lus10038259.g, Lus10009668.g, Lus10015532.g, Lus10033817.g, Lus10040718.g, Lus10034289.g, Lus10016242.g, Lus10010590.g, Lus10027303.g, Lus10027059.g, Lus10001624.g, Lus10020136.g, Lus10010210.g, Lus10010229.g, Lus10000342.g, Lus10006177.g, Lus10015184.g, Lus10022588.g,
Lus10027630.g, Lus10042218.g, Lus10029935.g, Lus10033288.g, Lus10037047.g, Lus10037614.g, Lus10040368.g, Lus10022772.g, Lus10008873.g, Lus10034063.g, Lus10021436.g, Lus10026272.g, Lus10021462.g, Lus10037312.g, Lus10001948.g, Lus10023104.g, Lus10031461.g, Lus10040560.g, Lus10017967.g, Lus10000766.g, Lus10001321.g, Lus10016445.g
